One subsystem of EMBL GEMs Corynebacterium marinum DSM 44953, a genome-scale metabolic model of Corynebacterium marinum DSM 44953: 3 reactions and 3 genes.
The model file names no subsystems; reactions are grouped by the subsystem or pathway that their identifiers have in BiGG, VMH, KEGG or MetaCyc, so a group may be only a fragment of its pathway.

- CoA + H2O -> 2 H+ + Pantetheine 4'-phosphate + Adenosine 3',5'-bisphosphate in the cytosol. Acyl Carrier Protein Synthase (EC 3.6.1.-), encoded by WP_042620601.1.
- 2-C-methyl-D-erythritol 2,4-cyclodiphosphate + H+ + Ferredoxin (reduced form 4:2) -> 1-hydroxy-2-methyl-2-(E)-butenyl 4-diphosphate + H2O + Ferredoxin (oxidized form 4:2) in the cytosol. 2C-methyl-D-erythritol 2,4 cyclodiphosphate dehydratase, encoded by WP_042621661.1.
- D-4'-Phosphopantothenate + CTP + L-Cysteine -> N-((R)-4-Phosphopantothenoyl)-L-cysteine + CDP + H+ + Phosphate in the cytosol. Phosphopantothenate-cysteine ligase (EC 6.3.2.5), encoded by WP_042621500.1.

Subsystem: Vitamins and Cofactor Biosynthesis